Organism: Gibbsiella quercinecans FRB97, genome GCF_002291425.1 (Gammaproteobacteria); 2 of 2 orthologous groups of one pathway present.

- AdhE, Succinate-semialdehyde dehydrogenase (COG1012; EC 1.2.1.16): AWC35_RS00020 (WP_095844460.1, 895 aa), AWC35_RS02315 (WP_095844854.1, 480 aa), AWC35_RS02350 (WP_095844861.1, 496 aa), AWC35_RS02610 (WP_095844908.1, 506 aa), AWC35_RS03475 (WP_095848900.1, 505 aa), AWC35_RS03625 (WP_095845078.1, 463 aa), AWC35_RS04065 (WP_095845154.1, 489 aa), AWC35_RS04750 (WP_095845280.1, 490 aa), AWC35_RS08515 (WP_230469419.1, 490 aa), AWC35_RS10125 (WP_095848986.1, 498 aa), AWC35_RS11395 (WP_095846433.1, 512 aa), AWC35_RS14895 (WP_095847034.1, 477 aa), AWC35_RS15480 (WP_095847141.1, 484 aa), AWC35_RS18035 (WP_095847583.1, 487 aa), AWC35_RS18060 (WP_095847587.1, 474 aa), AWC35_RS19610 (WP_095847856.1, 478 aa), AWC35_RS19780 (WP_095847885.1, 501 aa), AWC35_RS21235 (WP_095848140.1, 500 aa), AWC35_RS21775 (WP_095848231.1, 473 aa), AWC35_RS22945 (WP_095848428.1, 490 aa), AWC35_RS26040 (WP_230469417.1, 133 aa)
  (1) succinate semialdehyde + NADP(+) + H2O = succinate + NADPH + 2 H(+). (2) succinate semialdehyde + NAD(+) + H2O = succinate + NADH + 2 H(+)
- PutA, Proline dehydrogenase (COG0506; EC 1.5.5.2): AWC35_RS22690 (WP_095848384.1, 1324 aa)
  L-proline + a quinone = (S)-1-pyrroline-5-carboxylate + a quinol + H(+)

Pathway or system: Proline degradation.
